MapMan bin: Photosynthesis > photorespiration > glycine decarboxylase complex > lipoamide-containing component H-protein
Species: Pisum sativum
Database: MapMan bin assignment (PLAZA 5.0)
Identifier: 1.3.4.4
Parent bin: Photosynthesis > photorespiration > glycine decarboxylase complex

Genes assigned to this bin (2):
- Psat2g173640
- Psat7g129960
